DNA replication - Halyomorpha halys (brown marmorated stink bug)
KEGG pathway hhal03030
Organism: Halyomorpha halys (brown marmorated stink bug) (Eukaryotes > Animals > Insects > other Insecta)
Genes are placed on KEGG's reference pathway by orthology. The organism may not use every step.
Class: Genetic Information Processing > Replication and repair

## Genes
* Mcm5 (106683699): DNA replication licensing factor MCM5 [K02209; EC 5.6.2.3]
* Mcm7 (106683809): DNA replication licensing factor MCM7 [K02210; EC 5.6.2.3]
* 106688202: DNA replication licensing factor MCM4 [K02212; EC 5.6.2.3]
* dpa (106692445): DNA replication licensing factor MCM4 [K02212; EC 5.6.2.3]
* DNApol-alpha180 (106682864): DNA polymerase alpha subunit A [K02320; EC 2.7.7.7]
* DNApol-alpha73 (106693008): DNA polymerase alpha subunit B [K02321]
* DNApol-epsilon255 (106684386): DNA polymerase epsilon catalytic subunit A [K02324; EC 2.7.7.7]
* DNApol-epsilon58 (106677111): DNA polymerase epsilon subunit 2 [K02325; EC 2.7.7.7]
* Chrac-14 (106691189): DNA polymerase epsilon subunit 3 [K02326; EC 2.7.7.7]
* PolD1 (106690110): DNA polymerase delta catalytic subunit isoform X2 [K02327; EC 2.7.7.7]
* PolD2 (106691420): DNA polymerase delta subunit 2 [K02328]
* Mcm2 (106680358): DNA replication licensing factor MCM2 [K02540; EC 5.6.2.3]
* Mcm3 (106690032): DNA replication licensing factor MCM3 [K02541; EC 5.6.2.3]
* Mcm6 (106688620): DNA replication licensing factor MCM6 [K02542; EC 5.6.2.3]
* DNApol-alpha50 (106686933): DNA primase small subunit [K02684; EC 2.7.7.102]
* mtSSB (106682245): single-stranded DNA-binding protein, mitochondrial [K03111]
* 106678015: ribonuclease HI [K03469; EC 3.1.26.4]
* 106688796: DNA polymerase delta subunit 3-like [K03504]
* 106684314: DNA polymerase epsilon subunit C-like [K03506; EC 2.7.7.7]
* Fen1 (106690627): flap endonuclease 1 [K04799; EC 3.1.-.-]
* 106680936: proliferating cell nuclear antigen-like isoform X1 [K04802]
* PCNA (106687653): proliferating cell nuclear antigen [K04802]
* RpA-70 (106678745): replication protein A 70 kDa DNA-binding subunit [K07466]
* RPA2 (106690203): replication protein A 32 kDa subunit isoform X1 [K10739]
* 106686391: uncharacterized protein LOC106686391 [K10740]
* 106683086: DNA replication ATP-dependent helicase/nuclease Dna2 [K10742; EC 5.6.2.3, 3.1.-.-]
* 106680739: ribonuclease H2 subunit A [K10743; EC 3.1.26.4]
* 106681468: ribonuclease H2 subunit B [K10744]
* 106680052: ribonuclease H2 subunit C [K10745]
* DNAlig1 (106692815): DNA ligase 1 [K10747; EC 6.5.1.1, 6.5.1.6, 6.5.1.7]
* Gnf1 (106677077): replication factor C subunit 1 isoform X1 [K10754]
* 106682141: replication factor C subunit 4 isoform X1 [K10755]
* RfC4 (106685172): replication factor C subunit 2 [K10755]
* RfC3 (106678169): replication factor C subunit 5 [K10756]
* RfC38 (106682521): replication factor C subunit 3 [K10756]
